Organism: Ananas comosus
Source: MapMan bin assignment (PLAZA 5.0)

Genes assigned to this bin (1):
- Aco012177

MapMan bin: Secondary metabolism > betaines > glycinebetaine biosynthesis > choline monooxygenase
Identifier: 9.3.1.1
Parent bin: Secondary metabolism > betaines > glycinebetaine biosynthesis
